Selenocompound metabolism - Corynebacterium suedekumii
KEGG pathway csue00450
Organism: Corynebacterium suedekumii (Prokaryotes > Bacteria > Actinomycetota > Corynebacterium)
Projected from a reference pathway through KEGG orthologs, so not all of it need apply to this organism.
Only part of this genome's gene assignments is listed here.
Class: Metabolism > Metabolism of other amino acids

Reactions:
- Hydrogen selenide => Selenophosphoric acid. ATP + Hydrogen selenide + H2O <=> AMP + Selenophosphoric acid + Orthophosphate (R03595, EC 2.7.9.3). Catalysed by selenide, water dikinase: selD (QP029_08935).
- Selenate => Adenylyl selenate. ATP + Selenate <=> Diphosphate + Adenylyl selenate (R04929, EC 2.7.7.4). Catalysed by sulfate adenylyltransferase subunit 2: cysD (QP029_02875).
- L-Selenocystathionine => Selenohomocysteine. L-Selenocystathionine + H2O <=> Selenohomocysteine + Ammonia + Pyruvate (R04941, EC 4.4.1.13). Catalysed by cysteine-S-conjugate beta-lyase: QP029_14050.
- L-Selenomethionine => Selenomethionyl-tRNA(Met). ATP + L-Selenomethionine + tRNA(Met) <=> AMP + Diphosphate + Selenomethionyl-tRNA(Met) (R04773, EC 6.1.1.10). Catalysed by methionyl-tRNA synthetase: metG (QP029_07980).
- Selenite => Hydrogen selenide. Hydrogen selenide + 3 NADP+ + 3 H2O <=> Selenite + 3 NADPH + 5 H+ (R03596, EC 1.8.1.9). Catalysed by thioredoxin reductase (NADPH): trxB (QP029_03860).
- Methylselenic acid => Methaneselenol. 2 NADPH + 2 H+ + Methylselenic acid <=> 2 NADP+ + 2 H2O + Methaneselenol (R09372, EC 1.8.1.9). Catalysed by thioredoxin reductase (NADPH): trxB.
